A KEGG organism pathway
Organism: Citrus x clementina (clementine) (Eukaryotes > Plants > Eudicots > Rue family)
The steps and any description are KEGG's general ones. This genome's genes are matched to them by orthology.

[Reactions]
- trans,trans-Farnesyl diphosphate => Presqualene diphosphate. 2 trans,trans-Farnesyl diphosphate <=> Diphosphate + Presqualene diphosphate (R00702, EC 2.5.1.21). Catalysed by farnesyl-diphosphate farnesyltransferase: CICLE_v10028537mg.
- Presqualene diphosphate => Squalene. Presqualene diphosphate + NADPH + H+ <=> Diphosphate + Squalene + NADP+ (R02872, EC 2.5.1.21). Catalysed by farnesyl-diphosphate farnesyltransferase: CICLE_v10028537mg.
- Squalene => (S)-2,3-Epoxysqualene. Squalene + Oxygen + [Reduced NADPH---hemoprotein reductase] <=> (S)-2,3-Epoxysqualene + [Oxidized NADPH---hemoprotein reductase] + H2O (R02874, EC 1.14.14.17). Catalysed by squalene monooxygenase: CICLE_v10025367mg, CICLE_v10010276mg, CICLE_v10010705mg, CICLE_v10010782mg, CICLE_v10010419mg, CICLE_v10029969mg, CICLE_v10029886mg, CICLE_v10000839mg.
- (S)-2,3-Epoxysqualene <=> beta-Amyrin (R06469, EC 5.4.99.39). Catalysed by beta-amyrin synthase: CICLE_v10027855mg.
- trans,trans-Farnesyl diphosphate => Nerolidol. trans,trans-Farnesyl diphosphate + H2O <=> Nerolidol + Diphosphate (R08374, EC 4.2.3.48). Catalysed by (3S,6E)-nerolidol synthase: CICLE_v10004558mg, CICLE_v10014707mg, CICLE_v10014632mg.
- trans,trans-Farnesyl diphosphate => alpha-Farnesene. trans,trans-Farnesyl diphosphate <=> alpha-Farnesene + Diphosphate (R08696, EC 4.2.3.46). Catalysed by alpha-farnesene synthase: CICLE_v10014790mg, CICLE_v10018045mg.

Name of this pathway: Sesquiterpenoid and triterpenoid biosynthesis - Citrus x clementina (clementine)
KEGG pathway cic00909
Class: Metabolism > Metabolism of terpenoids and polyketides
